UDP-N-acetyl-alpha-D-glucosamine biosynthesis in Pseudogemmobacter humi

Class: Nucleotide-sugar biosynthesis. Proteins placed by automatic annotation (unreviewed entries).

Sub-pathway: UDP-N-acetyl-alpha-D-glucosamine from N-acetyl-alpha-D-glucosamine 1-phosphate
Step 1 of 1: UDP-N-acetylglucosamine diphosphorylase (EC 2.7.7.23); glucosamine-1-phosphate N-acetyltransferase (EC 2.3.1.157). Genes: glmU_2 (XINFAN_03091, A0A3P5XAR4)
  N-acetyl-alpha-D-glucosamine 1-phosphate + UTP + H(+) = UDP-N-acetyl-alpha-D-glucosamine + diphosphate [RHEA:13509]
  alpha-D-glucosamine 1-phosphate + acetyl-CoA = N-acetyl-alpha-D-glucosamine 1-phosphate + CoA + H(+) [RHEA:13725]
